Organism: Paraoerskovia marina. Proteins placed by automatic annotation (unreviewed entries).

Sub-pathway: (S)-tetrahydrodipicolinate from L-aspartate
Step 1 of 4: aspartate kinase (EC 2.7.2.4). Genes: SAMN04489860_0861 (A0A1H1PNZ8)
  L-aspartate + ATP = 4-phospho-L-aspartate + ADP [RHEA:23776]
Step 2 of 4: aspartate-semialdehyde dehydrogenase (EC 1.2.1.11). Genes: asd (SAMN04489860_0862, A0A1H1PP13)
  L-aspartate 4-semialdehyde + phosphate + NADP(+) = 4-phospho-L-aspartate + NADPH + H(+) [RHEA:24284]
Step 3 of 4: 4-hydroxy-tetrahydrodipicolinate synthase (EC 4.3.3.7). Genes: dapA (SAMN04489860_2023, A0A1H1TX19)
  L-aspartate 4-semialdehyde + pyruvate = (2S,4S)-4-hydroxy-2,3,4,5-tetrahydrodipicolinate + H2O + H(+) [RHEA:34171]
Step 4 of 4: 4-hydroxy-tetrahydrodipicolinate reductase (EC 1.17.1.8). Genes: dapB (SAMN04489860_2028, A0A1H1TXC0)
  (S)-2,3,4,5-tetrahydrodipicolinate + NAD(+) + H2O = (2S,4S)-4-hydroxy-2,3,4,5-tetrahydrodipicolinate + NADH + H(+) [RHEA:35323]
  (S)-2,3,4,5-tetrahydrodipicolinate + NADP(+) + H2O = (2S,4S)-4-hydroxy-2,3,4,5-tetrahydrodipicolinate + NADPH + H(+) [RHEA:35331]

Sub-pathway: LL-2,6-diaminopimelate from (S)-tetrahydrodipicolinate (succinylase route)
Step 1 of 3: 2,3,4,5-tetrahydropyridine-2,6-dicarboxylate N-succinyltransferase (EC 2.3.1.117). Genes: dapD (SAMN04489860_2248, A0A1H1UP67)
  (S)-2,3,4,5-tetrahydrodipicolinate + succinyl-CoA + H2O = (S)-2-succinylamino-6-oxoheptanedioate + CoA [RHEA:17325]

Sub-pathway: DL-2,6-diaminopimelate from LL-2,6-diaminopimelate
Step 1 of 1: diaminopimelate epimerase (EC 5.1.1.7). Genes: dapF (SAMN04489860_2001, A0A1H1TTT6)
  (2S,6S)-2,6-diaminopimelate = meso-2,6-diaminopimelate [RHEA:15393]

Sub-pathway: L-lysine from DL-2,6-diaminopimelate
Step 1 of 1: diaminopimelate decarboxylase (EC 4.1.1.20). Genes: lysA (SAMN04489860_1244, A0A1H1R3B6)
  meso-2,6-diaminopimelate + H(+) = L-lysine + CO2 [RHEA:15101]

Pathway: L-lysine biosynthesis via DAP pathway (amino-acid biosynthesis) in Paraoerskovia marina.
